A KEGG organism pathway
Organism: Corynebacterium hindlerae (Prokaryotes > Bacteria > Actinomycetota > Corynebacterium)
Genes are placed on KEGG's reference pathway by orthology. The organism may not use every step.

Interactions and regulation (reference wiring, genes placed by orthology)
J5O04_11710 [MMAB] activates Cob(II)alamin by binding.
Cobamide coenzyme activates scpA/J5O04_08050 [MUT].
Cobamide coenzyme binds meaB.
meaB binds scpA/J5O04_08050 [MUT].

Genes
J5O04_11710: cob(I)yrinic acid a,c-diamide adenosyltransferase [K00798; EC 2.5.1.17]
meaB (J5O04_08060): methylmalonyl Co-A mutase-associated GTPase MeaB [K07588; EC 3.6.5.-]
J5O04_08050: methylmalonyl-CoA mutase [K01847; EC 5.4.99.2]
scpA (J5O04_08055): methylmalonyl-CoA mutase [K01847; EC 5.4.99.2]
metH (J5O04_08150): methionine synthase [K00548; EC 2.1.1.13]

The pathway described above: Cobalamin transport and metabolism - Corynebacterium hindlerae
KEGG pathway chin04980
Class: Organismal Systems > Digestive system
